One subsystem of 2060066.9 (emmamglass/ProbioticsAndWomensHealth), a genome-scale metabolic model of Chimaeribacter arupi: 10 reactions and 15 genes.
The model file names no subsystems; reactions are grouped by the subsystem or pathway that their identifiers have in BiGG, VMH, KEGG or MetaCyc, so a group may be only a fragment of its pathway.
The model names genes by KEGG entries, such as arn:CGK93_10245. These are probably homologs, not this organism's own genes.

1. GTP 7,8-8,9-dihydrolase (diphosphate-forming), EC 3.5.4.25
   3 H2O + GTP → 2,5-Diamino-6-(5'-phosphoribosylamino)-4-pyrimidineone + PPi + Formate + 3 H+  (cytosol)
   Genes: arn:CGK93_10245 or smar:SM39_2103

2. 2,5-Diamino-6-hydroxy-4-(5-phosphoribosylamino)-pyrimidine 2-aminohydrolase, EC 3.5.4.26
   H2O + H+ + 2,5-Diamino-6-(5'-phosphoribosylamino)-4-pyrimidineone → 5-Amino-6--5-phosphoribosylaminouracil + NH3  (cytosol)
   Genes: serf:L085_23475

3. 5-Amino-6-(5-Phosphoribitylamino)Uracil:Nadp+ 1'-Oxidoreductase, EC 1.1.1.193
   NADP + 5-Amino-6--5-phosphoribitylaminouracil ⇌ NADPH + H+ + 5-Amino-6--5-phosphoribosylaminouracil  (cytosol)
   Genes: serf:L085_23475

4. 5-amino-6-(5-phosphoribitylamino)uracil phosphatase, EC 3.1.3.-, 3.1.3.104
   5-Amino-6--5-phosphoribitylaminouracil + H2O → Phosphate + 4--1-D-Ribitylamino-5-aminouracil  (cytosol)
   Genes: erm:EYR00_04730 or vil:CFK37_11325 or sera:Ser39006_004100 or bths:CNY62_03245 or bco:Bcell_4192 or aqt:FN924_03420

5. 5-amino-6-(D-ribitylamino)uracil butanedionetransferase, EC 2.5.1.78
   4--1-D-Ribitylamino-5-aminouracil + 3-4-dihydroxy-2-butanone4-phosphate → 6-7-Dimethyl-8--1-D-ribityllumazine + 2 H2O + Phosphate + H+  (cytosol)
   Genes: yal:AT01_1479

6. 6,7-Dimethyl-8-(1-D-ribityl)lumazine:6,7-dimethyl-8-(1-D-ribityl), EC 2.5.1.9
   H+ + 2 6-7-Dimethyl-8--1-D-ribityllumazine → Riboflavin + 4--1-D-Ribitylamino-5-aminouracil  (cytosol)
   Genes: slq:M495_10880

7. ATP:riboflavin 5'-phosphotransferase, EC 2.7.1.26
   Riboflavin + ATP ⇌ ADP + FMN  (cytosol)
   Genes: sbr:SY1_23010 or smar:SM39_0017

8. ATP:FMN adenylyltransferase, EC 2.7.7.2
   ATP + FMN → FAD + PPi  (cytosol)
   Genes: sbr:SY1_23010 or smar:SM39_0017

9. Fmn Hydrolase, EC 3.1.3.-, 3.1.3.102, 3.1.3.2
   H2O + FMN → Phosphate + H+ + Riboflavin  (cytosol)
   Genes: erm:EYR00_04730 or sera:Ser39006_004100 or smaf:D781_1876

10. 3,4-Dihydroxy-2-butanone 4-phosphate synthase, EC 4.1.99.12
   D-Ribulose5-phosphate → Formate + H+ + 3-4-dihydroxy-2-butanone4-phosphate  (cytosol)
   Genes: sof:NCTC11214_02401

Genes: yal:AT01_1479, sbr:SY1_23010, smar:SM39_0017, arn:CGK93_10245, smar:SM39_2103, erm:EYR00_04730, vil:CFK37_11325, sera:Ser39006_004100, bths:CNY62_03245, bco:Bcell_4192, aqt:FN924_03420, smaf:D781_1876, serf:L085_23475, slq:M495_10880, sof:NCTC11214_02401

Subsystem: Riboflavin metabolism